Glycerophospholipid metabolism in Oceanidesulfovibrio indonesiensis

Class: Membrane lipid metabolism. Proteins placed by automatic annotation (unreviewed entries).

Member: glycerol-3-phosphate dehydrogenase [NAD(P)(+)] (EC 1.1.1.94); glycerol-3-phosphate dehydrogenase (NAD(+)) (EC 1.1.1.8). Genes: gpsA (DPQ33_07695, A0A7M3MGI3)
  sn-glycerol 3-phosphate + NAD(+) = dihydroxyacetone phosphate + NADH + H(+) [RHEA:11092]
  sn-glycerol 3-phosphate + NADP(+) = dihydroxyacetone phosphate + NADPH + H(+) [RHEA:11096]
